Cushing syndrome - Gorilla gorilla gorilla (western lowland gorilla)
KEGG pathway ggo04934
Organism: Gorilla gorilla gorilla (western lowland gorilla) (Eukaryotes > Animals > Mammals > Primates)
Derived from the reference map by orthology, which does not show that the pathway is active here.
Class: Human Diseases > Endocrine and metabolic disease

Cushing syndrome (CS) is a rare disorder resulting from prolonged exposure to excess glucocorticoids via exogenous and endogenous sources. The typical clinical features of CS are related to hypercortisolism and include accumulation of central fat, moon facies, neuromuscular weakness, osteoporosis or bone fractures, metabolic complications, and mood changes. Traditionally, endogenous CS is classified as adrenocorticotropic hormone (ACTH)-dependent (about 80%) or ACTH- independent (about 20%). Among ACTH-dependent forms, pituitary corticotroph adenoma (Cushing's disease) is most common. Most pituitary tumors are sporadic, resulting from monoclonal expansion of a single mutated cell. Recently recurrent activating somatic driver mutations in the ubiquitin-specific protease 8 gene (USP8) were identified in almost half of corticotroph adenoma. Germline mutations in MEN1 (encoding menin), AIP (encoding aryl-hydrocarbon receptor-interacting protein), PRKAR1A (encoding cAMP-dependent protein kinase type I alpha regulatory subunit) and CDKN1B (encoding cyclin-dependent kinase inhibitor 1B; also known as p27 Kip1) have been identified in familial forms of pituitary adenomas. However, the frequency of familial pituitary adenomas is less than 5% in patients with pituitary adenomas. Among ACTH-independent CS, adrenal adenoma is most common. Rare adrenal causes of CS include primary bilateral macronodular adrenal hyperplasia (BMAH) or primary pigmented nodular adrenocortical disease (PPNAD).

[Interactions and regulation (reference wiring, genes placed by orthology)]
CRH activates CRHR1/CRHR2.
CRHR1/CRHR2 activates GNAS/101132215 [GNAS].
GNAS/101132215 [GNAS] activates ADCY1 group (ADCY1, ADCY2, ADCY3, ADCY4, ADCY5, ADCY6, ADCY7, ADCY8, ADCY9).
ADCY1 group activates 3',5'-Cyclic AMP.
3',5'-Cyclic AMP activates PRKACB/PRKACG/PRKACA.
PRKACB/PRKACG/PRKACA activates CACNA1C group (CACNA1C, CACNA1D, CACNA1F, CACNA1S).
PRKACB/PRKACG/PRKACA activates RAP1A/RAP1B and CREB1 group (CREB1, ATF2, ATF4, CREB3L2, CREB3, CREB3L1, CREB3L4, CREB3L3, CREB5, ATF6B, 101153927 [ATF4]) by phosphorylation.
RAP1A/RAP1B activates BRAF.
BRAF activates MAP2K1/MAP2K2 by phosphorylation.
MAP2K1/MAP2K2 activates MAPK3/MAPK1 by phosphorylation.
MAPK3/MAPK1 activates NR4A1 by phosphorylation.
NR4A1 induces expression of POMC.
CREB1 group induces expression of POMC.
The complex of MEN1 + ASH2L group (ASH2L, RBBP5, WDR5, WDR5B, KMT2A, KMT2D) induces expression of CDKN2C, CDKN2B, CDKN2A and CDKN1B.
CDKN2A inhibits the complex of CCND1/101144860 [CCND1] + CDK4/CDK6.
The complex of CCND1/101144860 [CCND1] + CDK4/CDK6 phosphorylates RB1.
RB1 has lost its interaction with E2F1/E2F2/E2F3.
CDKN2B inhibits the complex of CCND1/101144860 [CCND1] + CDK4/CDK6.
CDKN2C inhibits the complex of CCND1/101144860 [CCND1] + CDK4/CDK6.
CDKN1B inhibits the complex of CDK2 + CCNE1/CCNE2.
The complex of CDK2 + CCNE1/CCNE2 phosphorylates RB1.
RASD1 has lost its interaction with GNAI3/GNAI2/GNAI1.
GNAI3/GNAI2/GNAI1 inhibits ADCY1 group.
Calcium cation activates CAMK2D group (CAMK2D, CAMK2G, CAMK2B, CAMK2A).
CAMK2D group activates RAP1A/RAP1B.
2,3,7,8-Tetrachlorodibenzodioxin binds the complex of AHR + AIPL1/AIP.
The complex of AHR + ARNT induces expression of CDKN1B.
CDKN1A inhibits the complex of CDK2 + CCNE1/CCNE2.
USP8 activates EGFR.
EGFR indirectly activates MAPK3/MAPK1.
POMC activates the complex of MRAP + MC2R.
AGT activates AGTR1.
AGTR1 activates GNAQ group (GNAQ, GNA11, 101149632 [GNA11], 129531713 [GNA11]).
GNAQ group activates PLCB3 group (PLCB3, PLCB2, PLCB1, PLCB4).
PLCB3 group activates D-myo-Inositol 1,4,5-trisphosphate.
D-myo-Inositol 1,4,5-trisphosphate activates ITPR1/ITPR2/ITPR3.
MC2R activates GNAS/101132215 [GNAS].
PRKACB/PRKACG/PRKACA inhibits KCNK2.
PRKACB/PRKACG/PRKACA activates NR5A1, NR4A1, SP1, PBX1 and CREB1 group.
NR5A1 induces expression of CYP11B1, CYP17A1, STAR and NCEH1.
CREB1 group induces expression of STAR, CYP11B1, CYP17A1 and NCEH1.
PBX1 induces expression of CYP11B1, CYP17A1, STAR and NCEH1.
SP1 induces expression of CYP11B1, CYP17A1, STAR and NCEH1.
NR4A1 induces expression of CYP11B1, CYP17A1, STAR and NCEH1.
Calcium cation inhibits KCNK2.
WNT2B group (WNT2B, WNT2, WNT3, WNT3A, WNT4, WNT5A, WNT5B, WNT6, WNT7A, WNT7B, WNT8B, WNT8A, WNT9B, WNT9A, WNT10A, WNT10B, WNT11, WNT16, WNT1) activates FZD1 group (FZD1, FZD7, FZD2, FZD3, FZD4, FZD5, FZD8, FZD6, FZD9, FZD10).
FZD1 group activates DVL3/DVL2/DVL1.
DVL3/DVL2/DVL1 inhibits GSK3B.
GSK3B inhibits the complex of APC2/APC + AXIN1/AXIN2 + CTNNB1 by phosphorylation.
The complex of APC2/APC + AXIN1/AXIN2 + CTNNB1 activates TCF7 group (TCF7, TCF7L1, TCF7L2, LEF1).

[Genes]
101141070: LOW QUALITY PROTEIN: 3 beta-hydroxysteroid dehydrogenase/Delta 5-->4-isomerase type 1-like [K00070; EC 1.1.1.145, 5.3.3.1]
101141801: 3 beta-hydroxysteroid dehydrogenase/Delta 5-->4-isomerase type 1 [K00070; EC 1.1.1.145, 5.3.3.1]
HSD3B2 (101146563): 3 beta-hydroxysteroid dehydrogenase/Delta 5-->4-isomerase type 2 [K00070; EC 1.1.1.145, 5.3.3.1]
WNT2B (101129834): protein Wnt-2b isoform X1 [K00182]
WNT2 (101130779): protein Wnt-2 [K00182]
WNT3 (101133265): proto-oncogene Wnt-3 [K00312]
WNT3A (101148241): protein Wnt-3a [K00312]
WNT3A (115931239): protein Wnt-3a [K00312]
WNT4 (101139722): protein Wnt-4 isoform X2 [K00408]
WNT5A (101147792): protein Wnt-5a isoform X2 [K00444]
WNT5B (101151982): protein Wnt-5b isoform X1 [K00444]
WNT6 (101132496): protein Wnt-6 [K00445]
CYP11B1 (115930159): cytochrome P450 11B1 [K00497; EC 1.14.15.4]
CYP11A1 (101124697): cholesterol side-chain cleavage enzyme [K00498; EC 1.14.15.6]
CYP17A1 (101152080): steroid 17-alpha-hydroxylase/17 [K00512; EC 1.14.14.19, 1.14.14.32]
101147473: LOW QUALITY PROTEIN: steroid 21-hydroxylase [K00513; EC 1.14.14.16]
109023079: steroid 21-hydroxylase-like isoform X1 [K00513; EC 1.14.14.16]
WNT7A (101146237): protein Wnt-7a [K00572]
WNT7B (115931954): protein Wnt-7b [K00572]
WNT8B (101140197): protein Wnt-8b [K00714]
WNT8A (101148055): protein Wnt-8a isoform X3 [K00714]
WNT9B (101134101): protein Wnt-9b isoform X1 [K01064]
WNT9A (101147170): protein Wnt-9a [K01064]
WNT10A (101132868): protein Wnt-10a [K01357]
WNT10B (101142818): protein Wnt-10b [K01357]
WNT11 (101128994): protein Wnt-11 [K01384]
WNT16 (101138602): protein Wnt-16 isoform X1 [K01558]
FH (101127444): fumarate hydratase, mitochondrial [K01679; EC 4.2.1.2]
APC2 (101130129): adenomatous polyposis coli protein 2 isoform X1 [K02085]
APC (101137098): adenomatous polyposis coli protein isoform X2 [K02085]
CDK4 (101147065): cyclin-dependent kinase 4 [K02089; EC 2.7.11.22]
CDK6 (109023121): cyclin-dependent kinase 6 [K02091; EC 2.7.11.22]
CTNNB1 (101138779): catenin beta-1 isoform X1 [K02105]
AXIN1 (101150555): axin-1 isoform X1 [K02157]
CDK2 (101134769): cyclin-dependent kinase 2 [K02206; EC 2.7.11.22]
FZD2 (101136716): frizzled-2 [K02235]
FZD3 (101143757): frizzled-3 [K02329]
DVL3 (101145045): LOW QUALITY PROTEIN: segment polarity protein dishevelled homolog DVL-3 [K02353]
DVL2 (101146042): segment polarity protein dishevelled homolog DVL-2 [K02353]
DVL1 (129532488): segment polarity protein dishevelled homolog DVL-1 isoform X1 [K02353]
FZD4 (101144636): frizzled-4 [K02354]
FZD5 (101146009): frizzled-5 isoform X2 [K02375]
FZD8 (101153651): frizzled-8 [K02375]
FZD6 (101134372): frizzled-6 isoform X1 [K02376]
FZD1 (101126536): frizzled-1 [K02432]
FZD7 (101150664): frizzled-7 [K02432]
TCF7 (101149731): transcription factor 7 isoform X1 [K02620]
FZD9 (101141297): frizzled-9 [K02842]
FZD10 (101141352): frizzled-10 [K02842]
GSK3B (101125534): glycogen synthase kinase-3 beta isoform X1 [K03083; EC 2.7.11.26]
WNT1 (101143181): proto-oncogene Wnt-1 [K03209]
AGTR1 (101128433): type-1 angiotensin II receptor [K04166]
MC2R (101143835): adrenocorticotropic hormone receptor [K04200]
PRKACB (101134260): cAMP-dependent protein kinase catalytic subunit beta isoform X1 [K04345; EC 2.7.11.11]
PRKACG (101151469): cAMP-dependent protein kinase catalytic subunit gamma [K04345; EC 2.7.11.11]
PRKACA (129528907): cAMP-dependent protein kinase catalytic subunit alpha isoform X1 [K04345; EC 2.7.11.11]
RAP1A (101125618): ras-related protein Rap-1A [K04353]
EGFR (101126190): epidermal growth factor receptor isoform X1 [K04361; EC 2.7.10.1]
BRAF (101145098): serine/threonine-protein kinase B-raf isoform X1 [K04365; EC 2.7.11.1]
MAP2K1 (101132391): dual specificity mitogen-activated protein kinase kinase 1 isoform X1 [K04368; EC 2.7.12.2]
MAP2K2 (101126885): dual specificity mitogen-activated protein kinase kinase 2 [K04369; EC 2.7.12.2]
MAPK3 (101135988): LOW QUALITY PROTEIN: mitogen-activated protein kinase 3 [K04371; EC 2.7.11.24]
MAPK1 (101140164): mitogen-activated protein kinase 1 [K04371; EC 2.7.11.24]
ATF4 (101139584): cyclic AMP-dependent transcription factor ATF-4 [K04374]
101153927: cyclic AMP-dependent transcription factor ATF-4 [K04374]
AXIN2 (101154299): axin-2 isoform X1 [K04385]
ATF2 (101135003): cyclic AMP-dependent transcription factor ATF-2 isoform X1 [K04450]
NR4A1 (101148131): nuclear receptor subfamily 4 group [K04465]
TCF7L1 (101151621): transcription factor 7-like 1 isoform X1 [K04490]
TCF7L2 (109025238): transcription factor 7-like 2 isoform X1 [K04491]
LEF1 (101140253): lymphoid enhancer-binding factor 1 isoform X2 [K04492]
CCND1 (101130447): G1/S-specific cyclin-D1 [K04503]
101144860: G1/S-specific cyclin-D1 [K04503]
CAMK2D (101134676): calcium/calmodulin-dependent protein kinase type II subunit delta isoform X29 [K04515; EC 2.7.11.17]
CAMK2G (101136547): calcium/calmodulin-dependent protein kinase type II subunit gamma isoform X1 [K04515; EC 2.7.11.17]
CAMK2B (101148194): calcium/calmodulin-dependent protein kinase type II subunit beta isoform X1 [K04515; EC 2.7.11.17]
CAMK2A (101153594): calcium/calmodulin-dependent protein kinase type II subunit alpha isoform X1 [K04515; EC 2.7.11.17]
CRHR1 (101136616): corticotropin-releasing factor receptor 1 isoform X1 [K04578]
CRHR2 (101140511): corticotropin-releasing factor receptor 2 isoform X2 [K04579]
GNAI3 (101125616): guanine nucleotide-binding protein G(i) subunit alpha [K04630]
GNAI2 (101150178): guanine nucleotide-binding protein G(I) subunit alpha-2 isoform X1 [K04630]
GNAI1 (101154597): guanine nucleotide-binding protein G(i) subunit alpha-1 [K04630]
101132215: neuroendocrine secretory protein 55 [K04632]
GNAS (109023045): guanine nucleotide-binding protein G(s) subunit alpha isoform X10 [K04632]
GNAQ (101149651): guanine nucleotide-binding protein G(q) subunit alpha [K04634]
GNA11 (101129671): guanine nucleotide-binding protein subunit alpha-11 [K04635]
101149632: guanine nucleotide-binding protein subunit alpha-11 [K04635]
129531713: guanine nucleotide-binding protein subunit alpha-11 [K04635]
SP1 (129525695): transcription factor Sp1 isoform X1 [K04684]
CDKN2B (101146090): cyclin-dependent kinase 4 inhibitor [K04685]
CACNA1C (101134060): voltage-dependent L-type calcium channel subunit alpha-1C isoform X1 [K04850]
CACNA1D (101140987): voltage-dependent L-type calcium channel subunit alpha-1D [K04851]
CACNA1F (101131714): voltage-dependent L-type calcium channel subunit alpha-1F isoform X1 [K04853]
CACNA1G (101136486): voltage-dependent T-type calcium channel subunit alpha-1G isoform X1 [K04854]
CACNA1H (101142368): voltage-dependent T-type calcium channel subunit alpha-1H isoform X1 [K04855]
CACNA1I (101143618): voltage-dependent T-type calcium channel subunit alpha-1I [K04856]
CACNA1S (101150507): voltage-dependent L-type calcium channel subunit alpha-1S [K04857]
KCNA4 (101142565): potassium voltage-gated channel Shaker-related subfamily A member 4 [K04877]
KCNK2 (101149331): potassium channel subfamily K member 2 isoform X1 [K04913]
KCNK3 (101143794): potassium channel subfamily K member 3 [K04914]
ITPR1 (101151145): inositol 1,4,5-trisphosphate receptor type 1 isoform X1 [K04958]
ITPR2 (101151502): inositol 1,4,5-trisphosphate receptor type 2 [K04959]
ITPR3 (101124725): inositol 1,4,5-trisphosphate receptor type 3 isoform X6 [K04960]
POMC (101147771): pro-opiomelanocortin [K05228]
CRH (101129323): corticoliberin [K05256]
PLCB3 (101129357): 1-phosphatidylinositol 4,5-bisphosphate phosphodiesterase beta-3 [K05858; EC 3.1.4.11]
PLCB2 (101140350): 1-phosphatidylinositol 4,5-bisphosphate phosphodiesterase beta-2 isoform X1 [K05858; EC 3.1.4.11]
PLCB1 (101153613): 1-phosphatidylinositol 4,5-bisphosphate phosphodiesterase beta-1 isoform X1 [K05858; EC 3.1.4.11]
PLCB4 (101154323): 1-phosphatidylinositol 4,5-bisphosphate phosphodiesterase beta-4 [K05858; EC 3.1.4.11]
CREB1 (101144410): cyclic AMP-responsive element-binding protein 1 isoform X4 [K05870]
RB1 (101133237): retinoblastoma-associated protein isoform X1 [K06618]
E2F3 (101138211): transcription factor E2F3 isoform X3 [K06620]
CDKN2A (101145463): cyclin-dependent kinase inhibitor 2A isoform X1 [K06621]
CDKN2C (101125732): cyclin-dependent kinase inhibitor 2C [K06622]
CDKN1B (101147653): cyclin-dependent kinase inhibitor 1B [K06624]
CDKN1A (101126640): cyclin-dependent kinase inhibitor 1 isoform X1 [K06625]
CCNE1 (101134470): G1/S-specific cyclin-E1 isoform X1 [K06626]
CCNE2 (101153263): G1/S-specific cyclin-E2 [K06626]
RAP1B (101125880): ras-related protein Rap-1b isoform X1 [K07836]
RASD1 (101128698): RAS, dexamethasone-induced Ras-related protein 1 [K07843]
ADCY1 (101125943): adenylate cyclase type 1 [K08041; EC 4.6.1.1]
ADCY2 (101141389): adenylate cyclase type 2 [K08042; EC 4.6.1.1]
ADCY3 (101144031): adenylate cyclase type 3 isoform X4 [K08043; EC 4.6.1.1]
ADCY4 (101125890): adenylate cyclase type 4 isoform X1 [K08044; EC 4.6.1.1]
ADCY5 (101150181): adenylate cyclase type 5 isoform X2 [K08045; EC 4.6.1.1]
ADCY6 (101139873): adenylate cyclase type 6 [K08046; EC 4.6.1.1]
ADCY7 (101126268): adenylate cyclase type 7 isoform X1 [K08047; EC 4.6.1.1]
ADCY8 (101142672): adenylate cyclase type 8 isoform X1 [K08048; EC 4.6.1.1]
ADCY9 (101145410): adenylate cyclase type 9 [K08049; EC 4.6.1.1]
NR5A1 (101153036): steroidogenic factor 1 [K08560]
CREB5 (101153965): cyclic AMP-responsive element-binding protein 5 isoform X1 [K09047]
CREB3L2 (101128609): cyclic AMP-responsive element-binding protein 3-like protein 2 isoform X1 [K09048]
CREB3 (101144135): cyclic AMP-responsive element-binding protein 3 [K09048]
CREB3L1 (101144628): cyclic AMP-responsive element-binding protein 3-like protein 1 [K09048]
CREB3L4 (101152081): cyclic AMP-responsive element-binding protein 3-like protein 4 isoform X1 [K09048]
CREB3L3 (129528837): cyclic AMP-responsive element-binding protein 3-like protein 3 isoform X1 [K09048]
ATF6B (101146740): cyclic AMP-dependent transcription factor ATF-6 beta isoform X2 [K09049]
AHR (101138221): aryl hydrocarbon receptor [K09093]
ARNT (101144887): aryl hydrocarbon receptor nuclear translocator isoform X1 [K09097]
KMT2A (101129366): histone-lysine N-methyltransferase 2A isoform X1 [K09186; EC 2.1.1.354]
KMT2D (101144774): histone-lysine N-methyltransferase 2D isoform X3 [K09187; EC 2.1.1.354]
PBX1 (101150155): pre-B-cell leukemia transcription factor 1 isoform X2 [K09355]
E2F2 (129533700): transcription factor E2F2 isoform X1 [K09389]
AGT (101141078): angiotensinogen precursor [K09821]
USP8 (101133630): ubiquitin carboxyl-terminal hydrolase 8 isoform X1 [K11839; EC 3.4.19.12]
LDLR (101124590): low-density lipoprotein receptor isoform X1 [K12473]
PDE11A (101150404): dual 3',5'-cyclic-AMP and -GMP phosphodiesterase 11A isoform X1 [K13298; EC 3.1.4.17, 3.1.4.35]
SCARB1 (101150667): scavenger receptor class B member 1 isoform X3 [K13885]
NCEH1 (101132015): neutral cholesterol ester hydrolase 1 [K14349; EC 3.1.1.-]
RBBP5 (101139973): retinoblastoma-binding protein 5 isoform X1 [K14961]
WDR5 (101128389): WD repeat-containing protein 5 [K14963]
WDR5B (101143690): WD repeat-containing protein 5B [K14963]
ASH2L (101126663): set1\/Ash2 histone methyltransferase complex subunit ASH2 [K14964]
MEN1 (101127917): menin isoform X2 [K14970]
ORAI1 (101149689): calcium release-activated calcium channel protein 1 [K16056]
STAR (101149294): steroidogenic acute regulatory protein, mitochondrial [K16931]
E2F1 (101137595): transcription factor E2F1 [K17454]
AIPL1 (101130005): AH receptor-interacting protein [K17767]
AIP (101137516): AH receptor-interacting protein [K17767]
PDE8A (101124565): high affinity cAMP-specific and IBMX-insensitive 3',5'-cyclic phosphodiesterase 8A isoform X1 [K18437; EC 3.1.4.53]
PDE8B (101149020): high affinity cAMP-specific and IBMX-insensitive 3',5'-cyclic phosphodiesterase 8B isoform X5 [K18437; EC 3.1.4.53]
MRAP (101131486): melanocortin-2 receptor accessory protein [K22398]
ARMC5 (101132530): armadillo repeat-containing protein 5 [K22499]
